Gut microbiome atlas model msp_1601: Pyruvate metabolism
Organism: unclassified Clostridium (metagenomic species pangenome msp_1601)
6 reactions.
The model file names no subsystems; reactions are grouped by the subsystem or pathway that their identifiers have in BiGG, VMH, KEGG or MetaCyc, so a group may be only a fragment of its pathway.

- PPi + AMP + Phosphoenolpyruvate -> ATP + Phosphate + Pyruvate + H+ in the cytosol. ATP:pyruvate,orthophosphate phosphotransferase (EC 2.7.9.1), no gene assigned.
- CoA + Pyruvate -> Acetyl-CoA + Formate in the cytosol. Acetyl-CoA:formate C-acetyltransferase (EC 2.3.1.54), no gene assigned.
- NAD + L-Malate <-> NADH + CO2 + Pyruvate in the cytosol. (S)-Malate:NADP+ oxidoreductase(oxaloacetate-decarboxylating) (EC 1.1.1.38, 1.1.1.39, 1.1.1.40, 4.1.1.3), no gene assigned.
- NADP + L-Malate <-> NADPH + CO2 + Pyruvate in the cytosol. (S)-Malate:NADP+ oxidoreductase(oxaloacetate-decarboxylating) (EC 1.1.1.38, 1.1.1.39, 1.1.1.40, 4.1.1.3), no gene assigned.
- H2O + CO2 + Phosphoenolpyruvate -> Phosphate + Oxaloacetate + 2 H+ in the cytosol. Orthophosphate:oxaloacetate carboxyl-lyase (phosphorylating) (EC 4.1.1.31), no gene assigned.
- (R)-S-Lactoylglutathione -> GSH + 2-Oxopropanal in the cytosol. (R)-S-Lactoylglutathione methylglyoxal-lyase (isomerizing) (EC 4.4.1.5), no gene assigned.